Transferases: transferring aldehyde or ketonic groups (EC 2.2) in the metabolic network seed_Seed300852_3 of Thermus thermophilus (strain ATCC 27634 / DSM 579 / HB8)

- (S)-2-Aceto-2-hydroxybutanoate pyruvate-lyase (carboxylating) (rxn03194): 2-oxobutanoate + 2-(1-hydroxyethyl)thiamine diphosphate <=> thiamine diphosphate + (S)-2-ethyl-2-hydroxy-3-oxobutanoate [cytoplasm]. Genes: peg.1441 and peg.1442. EC 2.2.1.6
- Sedoheptulose-7-phosphate:D-glyceraldehyde-3-phosphate glycolaldehyde transferase (rxn01200): alpha-D-ribofuranose 5-phosphate + D-xylulose 5-phosphate <=> D-glyceraldehyde 3-phosphate + 2 H(+) + D-sedoheptulose 7-phosphate [cytoplasm]. Genes: peg.139. EC 2.2.1.1
- 2-Acetolactate pyruvate-lyase (carboxylating) (rxn02185): (2S)-2-acetolactate + thiamine diphosphate <=> 2-(1-hydroxyethyl)thiamine diphosphate + pyruvate [cytoplasm]. Genes: peg.1441 and peg.1442. EC 2.2.1.6
- D-Fructose 6-phosphate:D-glyceraldehyde-3-phosphate glycolaldehyde transferase (rxn00785): beta-D-fructose 6-phosphate + D-glyceraldehyde 3-phosphate <=> D-xylulose 5-phosphate + D-erythrose 4-phosphate [cytoplasm]. Genes: peg.139. EC 2.2.1.1
- sedoheptulose-7-phosphate:D-glyceraldehyde-3-phosphate glyceronetransferase (rxn01333): beta-D-fructose 6-phosphate + D-erythrose 4-phosphate <=> D-glyceraldehyde 3-phosphate + D-sedoheptulose 7-phosphate [cytoplasm]. Genes: peg.1203. EC 2.2.1.2
- 1-Deoxy-D-xylulose-5-phosphate pyruvate-lyase (carboxylating) (rxn03909): D-glyceraldehyde 3-phosphate + H(+) + pyruvate => CO2 + 1-deoxy-D-xylulose 5-phosphate [cytoplasm]. Genes: peg.37. EC 2.2.1.7
